L-methionine biosynthesis via de novo pathway in Actinoplanes regularis

Class: Amino-acid biosynthesis. Proteins placed by automatic annotation (unreviewed entries).

Sub-pathway: L-homoserine from L-aspartate
Step 1 of 3: aspartate kinase (EC 2.7.2.4). Genes: SAMN06264365_10868 (A0A239ARG7)
  L-aspartate + ATP = 4-phospho-L-aspartate + ADP [RHEA:23776]
Step 2 of 3: aspartate-semialdehyde dehydrogenase (EC 1.2.1.11). Genes: asd (SAMN06264365_102714, A0A238WNC2), asd (SAMN06264365_10867, A0A239AS42)
  L-aspartate 4-semialdehyde + phosphate + NADP(+) = 4-phospho-L-aspartate + NADPH + H(+) [RHEA:24284]
Step 3 of 3: homoserine dehydrogenase (EC 1.1.1.3). Genes: SAMN06264365_101673 (A0A238V6S6)
  L-homoserine + NAD(+) = L-aspartate 4-semialdehyde + NADH + H(+) [RHEA:15757]
  L-homoserine + NADP(+) = L-aspartate 4-semialdehyde + NADPH + H(+) [RHEA:15761]

Sub-pathway: L-methionine from L-homocysteine (MetH route)
Step 1 of 1: methionine synthase (EC 2.1.1.13). Genes: SAMN06264365_102320 (A0A238WA12)
  (6S)-5-methyl-5,6,7,8-tetrahydrofolate + L-homocysteine = (6S)-5,6,7,8-tetrahydrofolate + L-methionine [RHEA:11172]

Sub-pathway: O-acetyl-L-homoserine from L-homoserine
Step 1 of 1: homoserine O-acetyltransferase (EC 2.3.1.31). Genes: metXA (SAMN06264365_11953, A0A239FW80)
  L-homoserine + acetyl-CoA = O-acetyl-L-homoserine + CoA [RHEA:13701]
